Glycine, serine and threonine metabolism in Salmo salar
Subsystem of 8030 (GEMsforTrophicLevels), a genome-scale metabolic model of Salmo salar. It holds 67 reactions and 90 genes.

reaction | equation | compartment | EC | gene rule | PMID
HMR_0457 | ATP + glycerate => 3-phospho-D-glycerate + ADP + H+ | cytosol | 2.7.1.31 | ENSSSAG00000039340 | 16753811, 216417, 2537226, 6252205
HMR_3839 | 3-phospho-D-glycerate + NAD+ <=> 3-phosphonooxypyruvate + H+ + NADH | cytosol | 1.1.1.95 | ENSSSAG00000055043 or ubac2 or phgdh | 14645240
HMR_3841 | 3-phosphonooxypyruvate + glutamate <=> 3-phosphoserine + AKG | cytosol | 2.6.1.52 | psat1 | 12633500, 6089514
HMR_3843 | 3-phosphoserine + H2O => Pi + serine | cytosol | 3.1.3.3 | vps29 or serb or LOC106612829 or ENSSSAG00000081326 | 4307821
HMR_3845 | serine + THF <=> 5,10-methylene-THF + glycine + H2O | cytosol | 2.1.2.1 | ENSSSAG00000015919 or shmt1 or ENSSSAG00000064003 | 10762066, 6821365, 8505317
HMR_3901 | glycine + SAM => H+ + SAH + sarcosine | cytosol | 2.1.1.20 | gnmt | 9597750
N, N-Dimethylglycine:Electron-Transfer Flavoprotein Oxidoreductase (Demethylating) | formaldehyde + H+ + NADPH + sarcosine <=> dimethylglycine + H2O + NADP+ | cytosol | 1.5.8.4 | pdpr or ENSSSAG00000076180 or dmgdh | -
HMR_4582 | arginine + glycine <=> guanidinoacetate + ornithine | cytosol | 2.1.4.1 | ENSSSAG00000033510 or LOC106587738 or LOC106562859 | 15465786, 9148748
Formation of Hexanoyl-Glycine | glycine + hexanoyl-CoA => CoA + H+ + Hexanoyl-Glycine | cytosol | 2.3.1.13 | si:dkey-76k16.6 | 500826, 8283379, 22133302, 8725270
Formation of Suberyl-Glycine | glycine + Suberyl Coenzyme A => CoA + H+ + Suberyl-Glycine | cytosol | 2.3.1.13 | si:dkey-76k16.6 | 2775902, 947635
L-allo-threonine acetaldehyde-lyase (glycine-forming) | L-Allothreonine <=> acetaldehyde + glycine | cytosol | 4.1.2.48, 4.1.2.49 | - | -
HMR_3883 | serine => H+ + NH3 + pyruvate | cytosol | 4.3.1.17, 4.3.1.19 | ENSSSAG00000065772 or LOC106580394 or LOC106585298 | 4433562
HMR_4198 | pyruvate + serine => alanine + hydroxypyruvate | cytosol | 2.6.1.51 | ENSSSAG00000015035 | 10347152, 6469715
HMR_4937 | alanine + GSH <=> cys-gly + gamma-L-glutamyl-L-alanine | cytosol | 2.3.2.2 | ggt7 or ENSSSAG00000006381 or LOC106565945 or ENSSSAG00000006523 or ggt1b or ggt5b or ggt5a or LOC106596834 or LOC106568231 or LOC106568230 or LOC106585501 | 7892271
HMR_4466 | hydroxypyruvate => 2-hydroxy-3-oxopropanoate | cytosol | 5.3.1.22 | hyi | -
HMR_4200 | serine => dehydroalanine + H2O | cytosol | 4.3.1.17, 4.3.1.19 | ENSSSAG00000065772 or LOC106580394 or LOC106585298 | 4433562
HMR_3974 | dehydroalanine + H2O => H+ + NH3 + pyruvate | cytosol | 4.3.1.17, 4.3.1.19 | ENSSSAG00000065772 or LOC106580394 or LOC106585298 | 15618015, 4156834
HMR_0460 | ATP + glycerate => 3-phospho-D-glycerate + ADP + H+ | mitochondria | 2.7.1.31 | ENSSSAG00000039340 | 16753811, 216417, 2537226, 6252205
HMR_3750 | CoA + H+ + isobutyrylglycine <=> glycine + isobutyryl-CoA | mitochondria | 2.3.1.13 | si:dkey-76k16.6 | 3707752
HMR_3771 | CoA + H+ + isovalerylglycine <=> glycine + isovaleryl-CoA | mitochondria | 2.3.1.13 | si:dkey-76k16.6 | 3707752
HMR_3772 | 3-methylcrotonoylglycine + CoA + H+ <=> 3-methylcrotonyl-CoA + glycine | mitochondria | 2.3.1.13 | si:dkey-76k16.6 | 657530, 11406611
HMR_3770 | 3-methylcrotonyl-CoA + FADH2 <=> FAD + isovaleryl-CoA | mitochondria | 1.3.8.5 | LOC106577431 or LOC106575476 | -
HMR_3782 | 2-methylbutyryl-CoA + glycine <=> 2-methylbutyrylglycine + CoA + H+ | mitochondria | 2.3.1.13 | si:dkey-76k16.6 | 3707752
HMR_3847 | CoA + L-2-amino-3-oxobutanoic acid <=> acetyl-CoA + glycine | mitochondria | 2.3.1.29 | gcat or ENSSSAG00000040939 or ENSSSAG00000070799 | -
HMR_3794 | CoA + H+ + N-acetyl-L-alanine <=> acetyl-CoA + alanine | mitochondria | 2.3.1.1 | nags | 12594532, 12459178
Acetylation of Glycine | acetyl-CoA + glycine => CoA + H+ + Acetyl-Glycine | mitochondria | - | - | 24816252
Acetylation of Threonine | acetyl-CoA + threonine => CoA + H+ + Acetyl-Threonine | mitochondria | - | - | 24816252
Acetylation of Homoserine | acetyl-CoA + homoserine => CoA + H+ + Acetylhomoserine | mitochondria | - | - | 24816252
HMR_4788 | alanine + glyoxalate => glycine + pyruvate | mitochondria | 2.6.1.44 | ENSSSAG00000015035 or agxt2 | -
HMR_3939 | 2-amino-3-oxoadipate + CoA <=> glycine + succinyl-CoA | mitochondria | 2.3.1.37 | ENSSSAG00000036866 or LOC106566749 or LOC106583798 or LOC106566237 or LOC106572153 or LOC106562089 or LOC106587181 | 7592562
HMR_4742 | glycine + H+ + succinyl-CoA => 5-aminolevulinate + CO2 + CoA | mitochondria | 2.3.1.37 | ENSSSAG00000036866 or LOC106566749 or LOC106583798 or LOC106566237 or LOC106572153 or LOC106562089 or LOC106587181 | 7592562
HMR_4792 | 5,10-methylene-THF + glycine + H2O <=> serine + THF | mitochondria | 2.1.2.1 | shmt2 or ENSSSAG00000066094 | 10762066, 6821365, 8505317
HMR_8434 | S-aminomethyldihydrolipoamide + THF => 5,10-methylene-THF + dihydrolipoamide + H+ + NH3 | mitochondria | 1.8.1.4, 2.1.2.10 | (LOC106584548 or ENSSSAG00000080505) and (ENSSSAG00000038997 or ENSSSAG00000066884) and (LOC106585394 or LOC106580033) | -
HMR_6409 | H+ + lipoamide + NADH <=> dihydrolipoamide + NAD+ | mitochondria | 1.8.1.4, 2.1.2.10 | (LOC106584548 or ENSSSAG00000080505) and (ENSSSAG00000038997 or ENSSSAG00000066884) and (LOC106585394 or LOC106580033) | 2643922
HMR_8436 | S-aminomethyldihydrolipoylprotein + THF => 5,10-methylene-THF + dihydrolipoylprotein + H+ + NH3 | mitochondria | 1.8.1.4, 2.1.2.10 | (LOC106584548 or ENSSSAG00000080505) and (ENSSSAG00000038997 or ENSSSAG00000066884) and (LOC106585394 or LOC106580033) | -
HMR_8437 | H+ + lipoylprotein + NADH <=> dihydrolipoylprotein + NAD+ | mitochondria | 1.8.1.4, 2.1.2.10 | (LOC106584548 or ENSSSAG00000080505) and (ENSSSAG00000038997 or ENSSSAG00000066884) and (LOC106585394 or LOC106580033) | -
HMR_8433 | glycine + H+ + lipoamide => CO2 + S-aminomethyldihydrolipoamide | mitochondria | 1.8.1.4, 2.1.2.10 | (LOC106584548 or ENSSSAG00000080505) and (ENSSSAG00000038997 or ENSSSAG00000066884) and (LOC106585394 or LOC106580033) | -
HMR_8435 | glycine + H+ + lipoylprotein => CO2 + S-aminomethyldihydrolipoylprotein | mitochondria | 1.4.4.2 | (LOC106584548 or ENSSSAG00000080505) and (ENSSSAG00000038997 or ENSSSAG00000066884) and (LOC106585394 or LOC106580033) | -
Formation of Propionyl-Glycine | glycine + propanoyl-CoA <=> CoA + H+ + Propionyl-Glycine | mitochondria | 2.3.1.13 | si:dkey-76k16.6 | -
Formation of Tiglylglycine | glycine + tiglyl-CoA <=> CoA + H+ + Tiglyl Glycine | mitochondria | 2.3.1.13 | si:dkey-76k16.6 | -
HMR_3752 | FADH2 + methacrylyl-CoA <=> FAD + isobutyryl-CoA | mitochondria | 1.3.8.5 | LOC106577431 or LOC106575476 | -
HMR_3784 | 2-methylbutyryl-CoA + FAD <=> FADH2 + tiglyl-CoA | mitochondria | 1.3.8.5 | LOC106577431 or LOC106575476 | -
HMR_3849 | H2O + O2 + sarcosine => formaldehyde + glycine + H2O2 | peroxisome | 1.5.3.1, 1.5.99.1 | sardh or LOC106603278 or pipox or ENSSSAG00000076403 | -
HMR_4789 | glycine + H2O + O2 => glyoxalate + H+ + H2O2 + NH3 | peroxisome | 1.4.3.3 | dao | -
HMR_4791 | alanine + glyoxalate => glycine + pyruvate | peroxisome | 2.6.1.44 | ENSSSAG00000015035 | -
HMR_4467 | pyruvate + serine => alanine + hydroxypyruvate | peroxisome | 2.6.1.51 | ENSSSAG00000015035 | -
HMR_3852 | aminoacetone + H2O + O2 => H+ + H2O2 + methylglyoxal + NH3 | cytosol | 1.4.3.21 | LOC106601268 or LOC100194731 | -
HMR_3856 | H+ + methylglyoxal + NADH => D-lactaldehyde + NAD+ | cytosol | 1.1.1.79, 1.1.1.81 | LOC106611699 or grhpr | -
HMR_3860 | H+ + L-2-amino-3-oxobutanoic acid => aminoacetone + CO2 | mitochondria | - | - | -
HMR_4584 | ATP + creatine <=> ADP + creatine-phosphate + H+ | cytosol | 2.7.3.2 | ckba or LOC106607642 or LOC106584654 or LOC106567627 or kcrb or ckmb or LOC106612591 or kcrt or LOC106561094 or ckm2 or ENSSSAG00000075928 | -
HMR_4696 | choline + NAD+ => betaine_aldehyde + H+ + NADH | cytosol | 1.1.99.1 | chdh | -
HMR_4697 | betaine_aldehyde + H2O + NAD+ => betaine + 2 H+ + NADH | cytosol | 1.2.1.8 | aldh7a1 | 10505788, 7646513
HMR_4699 | betaine + homocysteine => dimethylglycine + methionine | cytosol | 2.1.1.5 | LOC100194600 or bhmt | -
HMR_4698 | betaine_aldehyde + H2O + NADP+ => betaine + 2 H+ + NADPH | cytosol | 1.2.1.8 | aldh7a1 | 10505788, 7646513
HMR_8439 | dimethylglycine + FAD + H2O => FADH2 + formaldehyde + sarcosine | mitochondria | 1.5.8.4 | ENSSSAG00000076180 or dmgdh | -
HMR_8441 | choline + FAD => betaine_aldehyde + FADH2 | mitochondria | 1.1.99.1 | chdh | -
HMR_8440 | betaine_aldehyde + H2O + NAD+ => betaine + 2 H+ + NADH | mitochondria | 1.2.1.8 | aldh7a1 | -
HMR_9718 | ATP + homoserine => ADP + H+ + O-phospho-L-homoserine | cytosol | 2.7.1.39 | - | -
HMR_9486 | H2O + O-phospho-L-homoserine => Pi + threonine | cytosol | 4.2.3.1 | ENSSSAG00000066157 | -
HMR_4284 | threonine => acetaldehyde + glycine | cytosol | - | - | -
HMR_4348 | threonine => 2-oxobutyrate + H+ + NH3 | cytosol | 4.3.1.19 | ENSSSAG00000065772 or LOC106580394 or LOC106585298 | -
HMR_8442 | 2-oxobutyrate + CoA + NAD+ => CO2 + NADH + propanoyl-CoA | cytosol | 1.2.7.2 | - | -
L-threonine:NAD+ oxidoreductase | NAD+ + threonine <=> H+ + NADH + L-2-amino-3-oxobutanoic acid | cytosol | 1.1.1.103 | - | -
HMR_5392 | 6 ATP + 6 glutamate + THF => 6 ADP + 6 H+ + 6 Pi + THF-hexaglutamate | cytosol | 6.3.2.17 | fpgs or LOC106579999 | 16859665, 2645826, 2695555, 7027025, 7142207
HMR_5393 | 6 H2O + THF-hexaglutamate => 6 glutamate + THF | cytosol | 3.4.19.9 | zgc:171566 or LOC106583721 | 12909365, 16859665
HMR_7702 | glyoxalate + H+ + NADPH <=> glycolate + NADP+ | cytosol | 1.1.1.79, 1.1.1.81 | LOC106611699 or grhpr | -
HMR_7703 | glycolate + O2 => glyoxalate + H2O2 | cytosol | 1.1.3.15 | hao1 or haox2 or hao2 | -